One subsystem of AGORA2 Acidaminococcus fermentans DSM 20731, a genome-scale metabolic model of Acidaminococcus fermentans DSM 20731, version 2.01: 10 reactions and 6 genes.

1. Fatty acid oxidation (double bond on odd num. carbon)
   8 CoA + 8 H2O + 8 NAD+ + 7 O2 + Octadecenoyl-CoA (n-C18:1CoA) => 9 Acetyl-CoA + 7 Hydrogen peroxide + 8 H+ + 8 NADH  (cytosol)

2. acetyl-CoA C-acyltransferase (butanoyl-CoA) (r), EC 2.3.1.16
   Acetyl-CoA + Butanoyl-CoA <=> 3-Oxohexanoyl-CoA + CoA  (cytosol)
   Genes: (g.2555.peg.1669 or g.2555.peg.777) or (g.2555.peg.1669 or g.2555.peg.777)

3. acetyl-CoA C-acyltransferase (hexanoyl-CoA) (r), EC 2.3.1.16
   Acetyl-CoA + Hexanoyl-CoA (n-C6:0CoA) <=> 3-Oxooctanoyl-CoA + CoA  (cytosol)
   Genes: g.2555.peg.1669 or g.2555.peg.777

4. acetyl-CoA C-acyltransferase (octanoyl-CoA) (r), EC 2.3.1.16
   Acetyl-CoA + Octanoyl-CoA (n-C8:0CoA) <=> 3-Oxodecanoyl-CoA + CoA  (cytosol)
   Genes: g.2555.peg.1669 or g.2555.peg.777

5. acetyl-CoA C-acyltransferase (decanoyl-CoA) (r), EC 2.3.1.16
   Acetyl-CoA + Decanoyl-CoA (n-C10:0CoA) <=> 3-Oxododecanoyl-CoA + CoA  (cytosol)
   Genes: g.2555.peg.777 or g.2555.peg.1669

6. acetyl-CoA C-acyltransferase (dodecanoyl-CoA) (r), EC 2.3.1.16
   Acetyl-CoA + Dodecanoyl-CoA (n-C12:0CoA) <=> 3-Oxotetradecanoyl-CoA + CoA  (cytosol)
   Genes: g.2555.peg.1669 or g.2555.peg.777

7. acetyl-CoA C-acyltransferase (tetradecanoyl-CoA) (r), EC 2.3.1.16
   Acetyl-CoA + Tetradecanoyl-CoA (n-C14:0CoA) <=> 3-oxopalmitoyl-CoA(4-) + CoA  (cytosol)
   Genes: g.2555.peg.1669 or g.2555.peg.777

8. Acetyl Coenzyme A Carboxylase, EC 6.4.1.2
   Acetyl-CoA + ATP + Bicarbonate => ADP + H+ + Malonyl-CoA + phosphate  (cytosol)
   Genes: g.2555.peg.141

9. Malonyl Coenzyme A-Acp Transacylase, EC 2.3.1.85
   acyl carrier protein + Malonyl-CoA <=> CoA + Malonyl-[acyl-carrier protein]  (cytosol)
   Genes: g.2555.peg.117

10. Acetyl Coenzyme A Acp Transacylase, EC 2.3.1.38
   acyl carrier protein + Acetyl-CoA <=> Acetyl-ACP + CoA  (cytosol)
   Genes: g.2555.peg.854 and g.2555.peg.269

Genes: g.2555.peg.1669, g.2555.peg.777, g.2555.peg.141, g.2555.peg.854, g.2555.peg.269, g.2555.peg.117

Subsystem: Fatty acid oxidation